Urea cycle in Desulfovibrio legallii KHC7
Subsystem of AGORA2 Desulfovibrio legallii KHC7, a genome-scale metabolic model of Desulfovibrio legallii KHC7, version 2.01. It holds 5 reactions and 7 genes.

1. N-acetylglutamate synthase (ACGS), EC 2.3.1.1
   Acetyl-CoA + L-glutamate => N-acetyl-L-glutamate(2-) + CoA + H+  (cytosol)
   Genes: BLS55_RS08725 or BLS55_RS02290 or BLS55_RS07150
   MetaNetX MNXR30582

2. Acetylornithine deacetylase, reversible (ACODAr), EC 3.5.1.14, 3.5.1.16
   N(2)-acetyl-L-ornithine + H2O <=> Acetate + Ornithine  (cytosol)
   Genes: BLS55_RS11230
   MetaNetX MNXR30607

3. ornithine carbamoyltransferase (OCBT), EC 2.1.3.3
   Carbamoyl phosphate + Ornithine <=> L-citrulline + H+ + phosphate  (cytosol)
   Genes: BLS55_RS03980 or BLS55_RS02295
   MetaNetX MNXR51003

4. N-acetyl-g-glutamyl-phosphate reductase (AGPR), EC 1.2.1.38
   2-acetamido-5-oxopentanoate + NADP+ + phosphate <=> N-acetyl-L-gamma-glutamyl phosphate(3-) + H+ + NADPH  (cytosol)
   Genes: BLS55_RS02640
   MetaNetX MNXR571

5. L-Glutamate 5-Semialdehyde Dehydratase (Spontaneous) (G5SADs)
   L-Glutamate 5-semialdehyde => 1-Pyrroline-5-carboxylate + H2O + H+  (cytosol)
   Rhea 28237; KEGG R03314; MetaNetX MNXR99897